S-adenosyl-L-methionine biosynthesis in Acetobacter pasteurianus NBRC 3278

Class: Amino-acid biosynthesis. Proteins placed by automatic annotation (unreviewed entries).

Sub-pathway: S-adenosyl-L-methionine from L-methionine
Step 1 of 1: methionine adenosyltransferase (EC 2.5.1.6). Genes: metK (NBRC3278_0270, A0A401X015)
  L-methionine + ATP + H2O = S-adenosyl-L-methionine + phosphate + diphosphate [RHEA:21080]
